A KEGG organism pathway
Organism: Gordonia rubripertincta (Prokaryotes > Bacteria > Actinomycetota > Gordonia)
Derived from the reference map by orthology, which does not show that the pathway is active here.

[Reactions]
* UDP-N-acetyl-alpha-D-glucosamine => UDP-N-acetyl-3-(1-carboxyvinyl)-D-glucosamine. Phosphoenolpyruvate + UDP-N-acetyl-alpha-D-glucosamine <=> UDP-N-acetyl-3-(1-carboxyvinyl)-D-glucosamine + Orthophosphate (R00660, EC 2.5.1.7). Catalysed by UDP-N-acetylglucosamine 1-carboxyvinyltransferase: murA (GCWB2_09435).
* UDP-N-acetyl-3-(1-carboxyvinyl)-D-glucosamine => UDP-N-acetylmuramate. UDP-N-acetylmuramate + NAD+ <=> UDP-N-acetyl-3-(1-carboxyvinyl)-D-glucosamine + NADH + H+ (R03191, EC 1.3.1.98). Catalysed by UDP-N-acetylmuramate dehydrogenase: murB (GCWB2_03610).
* UDP-N-acetylmuramate => UDP-N-acetylmuramoyl-L-alanine. ATP + UDP-N-acetylmuramate + L-Alanine <=> ADP + Orthophosphate + UDP-N-acetylmuramoyl-L-alanine (R03193, EC 6.3.2.8). Catalysed by UDP-N-acetylmuramate--alanine ligase: murC (GCWB2_15635).
* UDP-N-acetylmuramoyl-L-alanine => UDP-N-acetylmuramoyl-L-alanyl-D-glutamate. ATP + UDP-N-acetylmuramoyl-L-alanine + D-Glutamate <=> ADP + Orthophosphate + UDP-N-acetylmuramoyl-L-alanyl-D-glutamate (R02783, EC 6.3.2.9). Catalysed by UDP-N-acetylmuramoylalanine--D-glutamate ligase: murD (GCWB2_15650).
* UDP-N-acetylmuramoyl-L-alanyl-gamma-D-glutamyl-L-lysine + D-Alanyl-D-alanine => UDPMurNAc(oyl-L-Ala-D-gamma-Glu-L-Lys-D-Ala-D-Ala). ATP + UDP-N-acetylmuramoyl-L-alanyl-gamma-D-glutamyl-L-lysine + D-Alanyl-D-alanine <=> ADP + Orthophosphate + UDPMurNAc(oyl-L-Ala-D-gamma-Glu-L-Lys-D-Ala-D-Ala) (R04573, EC 6.3.2.10). Catalysed by UDP-N-acetylmuramoyl-tripeptide--D-alanyl-D-alanine ligase: murF (GCWB2_01485).
* UDPMurNAc(oyl-L-Ala-D-gamma-Glu-L-Lys-D-Ala-D-Ala) + di-trans,poly-cis-Undecaprenyl phosphate => MurAc(oyl-L-Ala-D-gamma-Glu-L-Lys-D-Ala-D-Ala)-diphospho-undecaprenol. UDPMurNAc(oyl-L-Ala-D-gamma-Glu-L-Lys-D-Ala-D-Ala) + di-trans,poly-cis-Undecaprenyl phosphate <=> UMP + MurAc(oyl-L-Ala-D-gamma-Glu-L-Lys-D-Ala-D-Ala)-diphospho-undecaprenol (R05629, EC 2.7.8.13). Catalysed by phospho-N-acetylmuramoyl-pentapeptide-transferase: mraY (GCWB2_15655).
* MurAc(oyl-L-Ala-D-gamma-Glu-L-Lys-D-Ala-D-Ala)-diphospho-undecaprenol => Undecaprenyl-diphospho-N-acetylmuramoyl-(N-acetylglucosamine)-L-alanyl-gamma-D-glutamyl-L-lysyl-D-alanyl-D-alanine. MurAc(oyl-L-Ala-D-gamma-Glu-L-Lys-D-Ala-D-Ala)-diphospho-undecaprenol + UDP-N-acetyl-alpha-D-glucosamine <=> Undecaprenyl-diphospho-N-acetylmuramoyl-(N-acetylglucosamine)-L-alanyl-gamma-D-glutamyl-L-lysyl-D-alanyl-D-alanine + UDP (R05662, EC 2.4.1.227). Catalysed by UDP-N-acetylglucosamine--N-acetylmuramyl-(pentapeptide) pyrophosphoryl-undecaprenol N-acetylglucosamine transferase: murG (GCWB2_15640).
* Undecaprenyl-diphospho-N-acetylmuramoyl-(N-acetylglucosamine)-L-alanyl-gamma-D-glutamyl-L-lysyl-D-alanyl-D-alanine => Undecaprenyl-diphospho-N-acetylmuramoyl-(N-acetylglucosamine)-L-alanyl-D-isoglutaminyl-L-lysyl-D-alanyl-D-alanine. ATP + Undecaprenyl-diphospho-N-acetylmuramoyl-(N-acetylglucosamine)-L-alanyl-gamma-D-glutamyl-L-lysyl-D-alanyl-D-alanine + Ammonia <=> ADP + Orthophosphate + Undecaprenyl-diphospho-N-acetylmuramoyl-(N-acetylglucosamine)-L-alanyl-D-isoglutaminyl-L-lysyl-D-alanyl-D-alanine (R05030, EC 6.3.5.13). Catalysed by lipid II isoglutaminyl synthase (glutamine-hydrolysing): GCWB2_01650; lipid II isoglutaminyl synthase (glutamine-hydrolysing): GCWB2_01655.
* UDP-N-acetylmuramoyl-L-alanyl-D-glutamate => UDP-N-acetylmuramoyl-L-alanyl-gamma-D-glutamyl-meso-2,6-diaminopimelate. ATP + UDP-N-acetylmuramoyl-L-alanyl-D-glutamate + meso-2,6-Diaminoheptanedioate <=> ADP + Orthophosphate + UDP-N-acetylmuramoyl-L-alanyl-gamma-D-glutamyl-meso-2,6-diaminopimelate (R02788, EC 6.3.2.13). Catalysed by UDP-N-acetylmuramoyl-L-alanyl-D-glutamate--2,6-diaminopimelate ligase: murE1 (GCWB2_15665), murE2 (GCWB2_20940).
* UDP-N-acetylmuramoyl-L-alanyl-gamma-D-glutamyl-meso-2,6-diaminopimelate + D-Alanyl-D-alanine => UDP-N-acetylmuramoyl-L-alanyl-D-glutamyl-6-carboxy-L-lysyl-D-alanyl-D-alanine. ATP + UDP-N-acetylmuramoyl-L-alanyl-gamma-D-glutamyl-meso-2,6-diaminopimelate + D-Alanyl-D-alanine <=> ADP + Orthophosphate + UDP-N-acetylmuramoyl-L-alanyl-D-glutamyl-6-carboxy-L-lysyl-D-alanyl-D-alanine (R04617, EC 6.3.2.10). Catalysed by UDP-N-acetylmuramoyl-tripeptide--D-alanyl-D-alanine ligase: murF.
* UDP-N-acetylmuramoyl-L-alanyl-D-glutamyl-6-carboxy-L-lysyl-D-alanyl-D-alanine + di-trans,poly-cis-Undecaprenyl phosphate => Undecaprenyl-diphospho-N-acetylmuramoyl-L-alanyl-D-glutamyl-meso-2,6-diaminopimeloyl-D-alanyl-D-alanine. UDP-N-acetylmuramoyl-L-alanyl-D-glutamyl-6-carboxy-L-lysyl-D-alanyl-D-alanine + di-trans,poly-cis-Undecaprenyl phosphate <=> UMP + Undecaprenyl-diphospho-N-acetylmuramoyl-L-alanyl-D-glutamyl-meso-2,6-diaminopimeloyl-D-alanyl-D-alanine (R05630, EC 2.7.8.13). Catalysed by phospho-N-acetylmuramoyl-pentapeptide-transferase: mraY.
* Undecaprenyl-diphospho-N-acetylmuramoyl-L-alanyl-D-glutamyl-meso-2,6-diaminopimeloyl-D-alanyl-D-alanine => Undecaprenyl-diphospho-N-acetylmuramoyl-(N-acetylglucosamine)-L-alanyl-D-glutamyl-meso-2,6-diaminopimeloyl-D-alanyl-D-alanine. Undecaprenyl-diphospho-N-acetylmuramoyl-L-alanyl-D-glutamyl-meso-2,6-diaminopimeloyl-D-alanyl-D-alanine + UDP-N-acetyl-alpha-D-glucosamine <=> Undecaprenyl-diphospho-N-acetylmuramoyl-(N-acetylglucosamine)-L-alanyl-D-glutamyl-meso-2,6-diaminopimeloyl-D-alanyl-D-alanine + UDP (R05032, EC 2.4.1.227). Catalysed by UDP-N-acetylglucosamine--N-acetylmuramyl-(pentapeptide) pyrophosphoryl-undecaprenol N-acetylglucosamine transferase: murG.
* UDP-N-acetyl-3-(1-carboxyvinyl)-D-glucosamine => UDP-N-acetylmuramate. UDP-N-acetylmuramate + NADP+ <=> UDP-N-acetyl-3-(1-carboxyvinyl)-D-glucosamine + NADPH + H+ (R03192, EC 1.3.1.98). Catalysed by UDP-N-acetylmuramate dehydrogenase: murB.
* D-Alanine <=> D-Alanyl-D-alanine. ATP + 2 D-Alanine <=> ADP + Orthophosphate + D-Alanyl-D-alanine (R01150, EC 6.3.2.4). Catalysed by D-alanine-D-alanine ligase: ddl (GCWB2_01480).
* trans,trans-Farnesyl diphosphate => di-trans,poly-cis-Undecaprenyl diphosphate. trans,trans-Farnesyl diphosphate + 8 Isopentenyl diphosphate <=> di-trans,poly-cis-Undecaprenyl diphosphate + 8 Diphosphate (R06447, EC 2.5.1.31). Catalysed by undecaprenyl diphosphate synthase: GCWB2_16380.
* di-trans,poly-cis-Undecaprenyl diphosphate => di-trans,poly-cis-Undecaprenyl phosphate. di-trans,poly-cis-Undecaprenyl diphosphate + H2O <=> di-trans,poly-cis-Undecaprenyl phosphate + Orthophosphate (R05627, EC 3.6.1.27). Catalysed by undecaprenyl-diphosphatase: uppP (GCWB2_13155).

[Other genes on the map]
* pbpB (GCWB2_15670): Penicillin-binding protein PbpB [K03587; EC 3.4.16.4]
* pbpA1 (GCWB2_00155): Penicillin-binding protein A [K05364]
* dacB1 (GCWB2_08670): D-alanyl-D-alanine carboxypeptidase DacB precursor [K07258; EC 3.4.16.4]
* dacB2 (GCWB2_20185): D-alanyl-D-alanine carboxypeptidase DacB precursor [K07259; EC 3.4.16.4, 3.4.21.-]
* GCWB2_12565: D-alanyl-D-alanine carboxypeptidase [K07260; EC 3.4.17.14]

This pathway is Peptidoglycan biosynthesis - Gordonia rubripertincta.
KEGG pathway gru00550
Class: Metabolism > Glycan biosynthesis and metabolism
